Tyrosine metabolism - Sphingomonas taxi
KEGG pathway stax00350
Organism: Sphingomonas taxi (Prokaryotes > Bacteria > Alphaproteobacteria > Sphingomonas)
Genes are placed on KEGG's reference pathway by orthology. The organism may not use every step.
Class: Metabolism > Amino acid metabolism

## Tyrosine degradation, tyrosine => homogentisate (module M00044, partly present)
Step 1: L-Tyrosine <=> 3-(4-Hydroxyphenyl)pyruvate. L-Tyrosine + 2-Oxoglutarate <=> 3-(4-Hydroxyphenyl)pyruvate + L-Glutamate (R00734, EC 2.6.1.1, 2.6.1.9). Catalysed by aspartate aminotransferase: MC45_08055; histidinol-phosphate aminotransferase: MC45_14295.
Step 2: 3-(4-Hydroxyphenyl)pyruvate => Homogentisate. 3-(4-Hydroxyphenyl)pyruvate + Oxygen <=> Homogentisate + CO2 (R02521, EC 1.13.11.27). Catalysed by 4-hydroxyphenylpyruvate dioxygenase: MC45_15275.
Step 3: Homogentisate => 4-Maleylacetoacetate. Homogentisate + Oxygen <=> 4-Maleylacetoacetate (R02519, EC 1.13.11.5). Catalysed by homogentisate 1,2-dioxygenase: MC45_15270.
Step 4: 4-Maleylacetoacetate <=> 4-Fumarylacetoacetate (R03181, EC 5.2.1.2). Catalysed by maleylacetoacetate isomerase: MC45_15265.
Step 5: 4-Fumarylacetoacetate => Acetoacetate + Fumarate. Acetoacetate + Fumarate <=> 4-Fumarylacetoacetate + H2O (R01364, EC 3.7.1.2). Catalysed by fumarylacetoacetate (FAA) hydrolase: MC45_11235.

## Further reactions
- Tyramine => 4-Hydroxyphenylacetaldehyde. Tyramine + H2O + Oxygen <=> 4-Hydroxyphenylacetaldehyde + Ammonia + Hydrogen peroxide (R02382, EC 1.4.3.4). Catalysed by monoamine oxidase: MC45_06545, MC45_14400.
- Succinate semialdehyde => Succinate. Succinate semialdehyde + NAD+ + H2O <=> Succinate + NADH + H+ (R00713, EC 1.2.1.16). Catalysed by succinate-semialdehyde dehydrogenase / glutarate-semialdehyde dehydrogenase: MC45_06060.
- Succinate semialdehyde => Succinate. Succinate semialdehyde + NADP+ + H2O <=> Succinate + NADPH + H+ (R00714, EC 1.2.1.16, 1.2.1.79). Catalysed by succinate-semialdehyde dehydrogenase / glutarate-semialdehyde dehydrogenase: MC45_06060.
- Dopamine => 3,4-Dihydroxyphenylacetaldehyde. Dopamine + H2O + Oxygen <=> 3,4-Dihydroxyphenylacetaldehyde + Ammonia + Hydrogen peroxide (R04300, EC 1.4.3.4). Catalysed by monoamine oxidase: MC45_06545, MC45_14400.
- 3-Methoxytyramine => 3-Methoxy-4-hydroxyphenylacetaldehyde. 3-Methoxytyramine + H2O + Oxygen <=> 3-Methoxy-4-hydroxyphenylacetaldehyde + Hydrogen peroxide + Ammonia (R04890, EC 1.4.3.4). Catalysed by monoamine oxidase: MC45_06545, MC45_14400.
- L-Noradrenaline => 3,4-Dihydroxymandelaldehyde. L-Noradrenaline + H2O + Oxygen <=> 3,4-Dihydroxymandelaldehyde + Ammonia + Hydrogen peroxide (R02532, EC 1.4.3.4). Catalysed by monoamine oxidase: MC45_06545, MC45_14400.
- L-Normetanephrine => 3-Methoxy-4-hydroxyphenylglycolaldehyde. L-Normetanephrine + H2O + Oxygen <=> 3-Methoxy-4-hydroxyphenylglycolaldehyde + Ammonia + Hydrogen peroxide (R04893, EC 1.4.3.4). Catalysed by monoamine oxidase: MC45_06545, MC45_14400.
- L-Adrenaline => 3,4-Dihydroxymandelaldehyde. L-Adrenaline + H2O + Oxygen <=> 3,4-Dihydroxymandelaldehyde + Methylamine + Hydrogen peroxide (R02919, EC 1.4.3.4). Catalysed by monoamine oxidase: MC45_06545, MC45_14400.
- L-Metanephrine => 3-Methoxy-4-hydroxyphenylglycolaldehyde. L-Metanephrine + H2O + Oxygen <=> 3-Methoxy-4-hydroxyphenylglycolaldehyde + Hydrogen peroxide + Methylamine (R04894, EC 1.4.3.4). Catalysed by monoamine oxidase: MC45_06545, MC45_14400.
- 3,4-Dihydroxyphenylethyleneglycol <=> 3,4-Dihydroxymandelaldehyde. 3,4-Dihydroxyphenylethyleneglycol + NAD+ <=> 3,4-Dihydroxymandelaldehyde + NADH + H+ (R04880, EC 1.1.1.1). Catalysed by S-(hydroxymethyl)glutathione dehydrogenase / alcohol dehydrogenase: MC45_05200, MC45_06590; alcohol dehydrogenase, propanol-preferring: MC45_00085.

## Compounds on the reference map, across all species
Pyruvate; Succinate; L-Tyrosine; Fumarate; Phenol; Acetoacetate; Succinate semialdehyde; 3,4-Dihydroxy-L-phenylalanine; Tyramine; Hydroquinone; Homogentisate; L-Noradrenaline; 2,5-Dihydroxybenzoate; 4-Hydroxyphenylacetate; L-Adrenaline; 4-Coumarate; Dopaquinone; 4-Maleylacetoacetate; 3,5-Diiodo-L-tyrosine; 4-Fumarylacetoacetate; 3,4-Dihydroxyphenylacetate; 3-(4-Hydroxyphenyl)pyruvate; Maleic acid; L-Dopachrome; Thyroxine; Rosmarinate; Maleylpyruvate; N-Methyltyramine; Triiodothyronine; 3-Fumarylpyruvate; 3-Iodo-L-tyrosine; 2-Oxohept-3-enedioate; 4-Chlorophenylacetate; Dopamine; 4-Hydroxyphenylacetaldehyde; (R)-3-(4-Hydroxyphenyl)lactate; 3,4-Dihydroxyphenylacetaldehyde; 3-(3,4-Dihydroxyphenyl)pyruvate; 5-Carboxy-2-oxohept-3-enedioate; 5,6-Dihydroxyindole-2-carboxylate; 5-Carboxymethyl-2-hydroxymuconate; 3-Amino-3-(4-hydroxyphenyl)propanoate; 2-Hydroxy-5-carboxymethylmuconate semialdehyde; 4-(L-Alanin-3-yl)-2-hydroxy-cis,cis-muconate 6-semialdehyde; 5-(L-Alanin-3-yl)-2-hydroxy-cis,cis-muconate 6-semialdehyde; 4-Hydroxyphenylacetyl-CoA; 2-Hydroxy-3-(4-hydroxyphenyl)propenoate; 3,4-Dihydroxyphenylethyleneglycol; 3,4-Dihydroxymandelaldehyde; 5,6-Dihydroxyindole; Indole-5,6-quinone; 3,4-Dihydroxymandelate; 3-Methoxy-4-hydroxyphenylacetaldehyde; Homovanillate; 3-Methoxy-4-hydroxyphenylglycolaldehyde; 3-Methoxy-4-hydroxymandelate; Gentisate aldehyde; 3-Methoxytyramine; L-Metanephrine; L-Normetanephrine; 3-Hydroxyphenylacetate; 3-Methoxy-4-hydroxyphenylethyleneglycol; 4-Hydroxyphenylacetylglutamic acid; p-Hydroxyphenylacetylglycine; 2-Hydroxyhepta-2,4-dienedioate; 2-Carboxy-2,3-dihydro-5,6-dihydroxyindole; 4-Hydroxyphenylethanol; Salidroside; Stizolobate; Stizolobinate; Hordenine; 2,4-Dihydroxyhept-2-enedioate; 3,4-Dihydroxyphenylpropanoate; Cysteinyldopa; Phaeomelanin; Eumelanin; 5,6-Indolequinone-2-carboxylic acid; (R)-3-(3,4-Dihydroxyphenyl)lactate; Atromentin

## Related pathways
- Citrate cycle (TCA cycle); Phenylalanine metabolism; Phenylalanine, tyrosine and tryptophan biosynthesis; Pyruvate metabolism; Butanoate metabolism
